L-arginine biosynthesis in Candidatus Photodesmus katoptron Akat1

Class: Amino-acid biosynthesis. Proteins placed by automatic annotation (unreviewed entries).

Sub-pathway: carbamoyl phosphate from bicarbonate
Step 1 of 1: carbamoyl-phosphate synthase (glutamine-hydrolyzing) (EC 6.3.5.5). Genes: carA (O1U_0171, S3DGX0)
  hydrogencarbonate + L-glutamine + 2 ATP + H2O = carbamoyl phosphate + L-glutamate + 2 ADP + phosphate + 2 H(+) [RHEA:18633]
  L-glutamine + H2O = L-glutamate + NH4(+) [RHEA:15889]
Step 1 of 1: carbamoyl-phosphate synthase (glutamine-hydrolyzing) (EC 6.3.5.5); carbamoyl-phosphate synthase (ammonia) (EC 6.3.4.16). Genes: carB (O1U_0170, S3E0L0)
  hydrogencarbonate + L-glutamine + 2 ATP + H2O = carbamoyl phosphate + L-glutamate + 2 ADP + phosphate + 2 H(+) [RHEA:18633]
  hydrogencarbonate + NH4(+) + 2 ATP = carbamoyl phosphate + 2 ADP + phosphate + 2 H(+) [RHEA:18029]
